A KEGG organism pathway
Organism: Nocardioides dongxiaopingii (Prokaryotes > Bacteria > Actinomycetota > Nocardioides)
The steps and any description are KEGG's general ones. This genome's genes are matched to them by orthology.

Reactions:
- Dolichyl phosphate D-mannose + [Protein]-L-serine <=> Dolichyl phosphate + G13027 (R07620, EC 2.4.1.109). Catalysed by dolichyl-phosphate-mannose-protein mannosyltransferase: FE634_21960.

The pathway described above: Other types of O-glycan biosynthesis - Nocardioides dongxiaopingii
KEGG pathway noo00514
Class: Metabolism > Glycan biosynthesis and metabolism
